Steroid biosynthesis in Poecile atricapillus

Class: Lipid metabolism. Proteins placed by automatic annotation (unreviewed entries).

Other members. Genes: Cyp17a1 (POEATR_R12236, A0A7K7QJX7)
